Organism: Eshraghiella crossota DSM 2876. Proteins placed by automatic annotation (unreviewed entries).

Sub-pathway: isocitrate from oxaloacetate
Step 1 of 2: citrate synthase (unknown stereospecificity) (EC 2.3.3.16); citrate (Si)-synthase (EC 2.3.3.1). Genes: BUTYVIB_00591 (D4RXP0), BUTYVIB_02341 (D4S2L9)
  oxaloacetate + acetyl-CoA + H2O = citrate + CoA + H(+) [RHEA:16845]

Not placed at a step:
Other members. Genes: BUTYVIB_00585 (D4RXN4)

Pathway: tricarboxylic acid cycle (carbohydrate metabolism) in Eshraghiella crossota DSM 2876.
